AGORA2 Faecalibacterium prausnitzii A2 165: Purine synthesis
Organism: Faecalibacterium prausnitzii A2 165
11 reactions and 11 genes.

1. adenylsuccinate lyase, EC 4.3.2.2
   N6-(1,2-Dicarboxyethyl)-AMP <=> AMP + Fumarate  (cytosol)
   Genes: 411483.3.peg.1375

2. adenylosuccinate lyase, EC 4.3.2.2
   (S)-2-[5-Amino-1-(5-phospho-D-ribosyl)imidazole-4-carboxamido]succinate <=> 5-Amino-1-(5-Phospho-D-ribosyl)imidazole-4-carboxamide + Fumarate  (cytosol)
   Genes: 411483.3.peg.1375

3. Phosphoribosylaminoimidazolecarboxamide Formyltransferase, EC 2.1.2.3
   10-Formyltetrahydrofolate + 5-Amino-1-(5-Phospho-D-ribosyl)imidazole-4-carboxamide <=> 5-Formamido-1-(5-phospho-D-ribosyl)imidazole-4-carboxamide + 5,6,7,8-Tetrahydrofolate  (cytosol)
   Genes: 411483.3.1371_12.peg

4. IMP Cyclohydrolase, EC 2.1.2.3, 3.5.4.10
   H2O + IMP <=> 5-Formamido-1-(5-phospho-D-ribosyl)imidazole-4-carboxamide  (cytosol)
   Genes: 411483.3.1370.peg or 411483.3.1371_12.peg

5. Glutamine Phosphoribosyldiphosphate Amidotransferase, EC 2.4.2.14
   L-glutamine + H2O + 5-Phospho-alpha-D-ribose 1-diphosphate => L-glutamate + Diphosphate + 5-Phospho-beta-D-ribosylamine  (cytosol)
   Genes: 411483.3.1367.peg

6. phosphoribosylglycinamide synthetase, EC 6.3.4.13
   ATP + Glycine + 5-Phospho-beta-D-ribosylamine => ADP + N1-(5-Phospho-D-ribosyl)glycinamide + H+ + phosphate  (cytosol)
   Genes: 411483.3.1372.peg

7. phosphoribosylglycinamide formyltransferase, irreversible, EC 2.1.2.2
   10-Formyltetrahydrofolate + N1-(5-Phospho-D-ribosyl)glycinamide => N2-Formyl-N1-(5-phospho-D-ribosyl)glycinamide + H+ + 5,6,7,8-Tetrahydrofolate  (cytosol)
   Genes: 411483.3.1369_3.peg

8. Phosphoribosylformylglycinamidine Synthase, EC 6.3.5.3
   ATP + N2-Formyl-N1-(5-phospho-D-ribosyl)glycinamide + L-glutamine + H2O => ADP + 2-(Formamido)-N1-(5-phospho-D-ribosyl)acetamidine + L-glutamate + H+ + phosphate  (cytosol)
   Genes: 411483.3.1373_5_6.peg or 411483.3.1373_5_6.peg or 411483.3.1374_5_6.peg or 411483.3.1374_5_6.peg

9. phosphoribosylaminoimidazole synthase, EC 6.3.3.1
   ATP + 2-(Formamido)-N1-(5-phospho-D-ribosyl)acetamidine => ADP + 5-amino-1-(5-phospho-D-ribosyl)imidazole + 2 H+ + phosphate  (cytosol)
   Genes: 411483.3.1368_8.peg

10. Phosphoribosylaminoimidazole carboxylase, EC 4.1.1.21
   5-amino-1-(5-phospho-D-ribosyl)imidazole + ATP + Bicarbonate => 5-amino-1-(5-phospho-D-ribosyl)imidazole-4-carboxylate + ADP + H+ + phosphate  (cytosol)
   Genes: 411483.3.1366_22.peg

11. phosphoribosylaminoimidazolesuccinocarboxamide synthase, EC 6.3.2.6
   5-amino-1-(5-phospho-D-ribosyl)imidazole-4-carboxylate + L-aspartate + ATP => (S)-2-[5-Amino-1-(5-phospho-D-ribosyl)imidazole-4-carboxamido]succinate + ADP + H+ + phosphate  (cytosol)
   Genes: 411483.3.359_10.peg

Genes: 411483.3.peg.1375, 411483.3.1371_12.peg, 411483.3.1366_22.peg, 411483.3.1369_3.peg, 411483.3.1367.peg, 411483.3.1370.peg, 411483.3.1372.peg, 411483.3.1368_8.peg, 411483.3.359_10.peg, 411483.3.1373_5_6.peg, 411483.3.1374_5_6.peg